Organism: Strongylus vulgaris. Proteins placed by automatic annotation (unreviewed entries).

Sub-pathway: UMP from uridine
Step 1 of 1: uridine/cytidine kinase (EC 2.7.1.48). Genes: SVUK_LOCUS5452 (A0A3P7IXP9)
  cytidine + ATP = CMP + ADP + H(+) [RHEA:24674]
  uridine + ATP = UMP + ADP + H(+) [RHEA:16825]

Pathway: UMP biosynthesis via salvage pathway (pyrimidine metabolism) in Strongylus vulgaris.
